FMN biosynthesis in Tepidicaulis marinus

Class: Cofactor biosynthesis. Proteins placed by automatic annotation (unreviewed entries).

Sub-pathway: FMN from riboflavin (ATP route)
Step 1 of 1: riboflavin kinase (EC 2.7.1.26); FAD synthase (EC 2.7.7.2). Genes: M2A_1460 (A0A081BA93)
  riboflavin + ATP = FMN + ADP + H(+) [RHEA:14357]
  FMN + ATP + H(+) = FAD + diphosphate [RHEA:17237]
